One subsystem of Path2Models BMID000000141759, a genome-scale metabolic model of Dictyostelium discoideum AX4: 4 reactions and 2 genes.
The model assigns no subsystems; reactions are grouped by the KEGG pathway of their KEGG reaction, so a group may be only a fragment of its pathway. Arrows are two-way because the pipeline did not curate directions.

1. ATP:thiamine-diphosphate phosphotransferase, EC 2.7.4.15, 2.7.6.2
   Thiamin triphosphate + ADP ⇌ ATP + Thiamine diphosphate  (intracellular)
   Genes: DDB_G0267546
   KEGG R00616

2. ATP:thiamine diphosphotransferase, EC 2.7.6.2
   H(+) + AMP + Thiamine diphosphate ⇌ ATP + Thiamine  (intracellular)
   Genes: DDB_G0267546
   KEGG R00619

3. Thiamin-triphosphate phosphohydrolase, EC 3.6.1.28
   Thiamin triphosphate + H2O ⇌ H(+) + Thiamine diphosphate + phosphate  (intracellular)
   Genes: DDB_G0267546
   KEGG R00618

4. L-cysteine:[ThiI] sulfurtransferase, EC 2.8.1.7
   L-cysteine zwitterion + [Enzyme]-cysteine ⇌ L-alanine zwitterion + [Enzyme]-S-sulfanylcysteine  (intracellular)
   Genes: DDB_G0279287
   KEGG R07460

Subsystem: Thiamine metabolism